Organism: Cyprinodon variegatus. Proteins placed by automatic annotation (unreviewed entries).

Sub-pathway: pyridoxal 5'-phosphate from pyridoxal
Step 1 of 1: pyridoxal kinase (EC 2.7.1.35). Genes: ENSCVAG00000016838.1 (A0A3Q2EAE0), ENSCVAG00000016043.1 (A0A3Q2EAR8)
  pyridoxal + ATP = pyridoxal 5'-phosphate + ADP + H(+) [RHEA:10224]
  pyridoxine + ATP = pyridoxine 5'-phosphate + ADP + H(+) [RHEA:25108]
  pyridoxamine + ATP = pyridoxamine 5'-phosphate + ADP + H(+) [RHEA:25104]

Not placed at a step:
Other members. Genes: ENSCVAG00000012510.1 (A0A3Q2E5P9)

Pathway: pyridoxal 5'-phosphate salvage (cofactor metabolism) in Cyprinodon variegatus.
